Riboflavin biosynthesis in Clostridium cadaveris

Class: Cofactor biosynthesis. Proteins placed by automatic annotation (unreviewed entries).

Sub-pathway: 2-hydroxy-3-oxobutyl phosphate from D-ribulose 5-phosphate
Step 1 of 1: 3,4-dihydroxy-2-butanone-4-phosphate synthase (EC 4.1.99.12); GTP cyclohydrolase II (EC 3.5.4.25). Genes: ribBA (SAMN04487885_11139, A0A1I2LR36)
  D-ribulose 5-phosphate = (2S)-2-hydroxy-3-oxobutyl phosphate + formate + H(+) [RHEA:18457]
  GTP + 4 H2O = 2,5-diamino-6-hydroxy-4-(5-phosphoribosylamino)-pyrimidine + formate + 2 phosphate + 3 H(+) [RHEA:23704]

Sub-pathway: 5-amino-6-(D-ribitylamino)uracil from GTP
Step 2 of 4: diaminohydroxyphosphoribosylaminopyrimidine deaminase (EC 3.5.4.26); 5-amino-6-(5-phosphoribosylamino)uracil reductase (EC 1.1.1.193). Genes: SAMN04487885_11137 (A0A1I2LR49)
  2,5-diamino-6-hydroxy-4-(5-phosphoribosylamino)-pyrimidine + H2O + H(+) = 5-amino-6-(5-phospho-D-ribosylamino)uracil + NH4(+) [RHEA:21868]
  5-amino-6-(5-phospho-D-ribitylamino)uracil + NADP(+) = 5-amino-6-(5-phospho-D-ribosylamino)uracil + NADPH + H(+) [RHEA:17845]

Sub-pathway: riboflavin from 2-hydroxy-3-oxobutyl phosphate and 5-amino-6-(D-ribitylamino)uracil
Step 1 of 2: 6,7-dimethyl-8-ribityllumazine synthase (EC 2.5.1.78). Genes: ribH (SAMN04487885_11140, A0A1I2LV23)
  (2S)-2-hydroxy-3-oxobutyl phosphate + 5-amino-6-(D-ribitylamino)uracil = 6,7-dimethyl-8-(1-D-ribityl)lumazine + phosphate + 2 H2O + H(+) [RHEA:26152]
